Fatty acid beta-oxidation in Solemya velum gill symbiont

Class: Lipid metabolism. Proteins placed by automatic annotation (unreviewed entries).

Member: long-chain-acyl-CoA dehydrogenase (EC 1.3.8.8); medium-chain acyl-CoA dehydrogenase (EC 1.3.8.7). Genes: JV46_09160 (A0A0B0H7D4)
  a long-chain 2,3-saturated fatty acyl-CoA + oxidized [electron-transfer flavoprotein] + H(+) = a long-chain (2E)-enoyl-CoA + reduced [electron-transfer flavoprotein] [RHEA:17721]
  a medium-chain 2,3-saturated fatty acyl-CoA + oxidized [electron-transfer flavoprotein] + H(+) = a medium-chain (2E)-enoyl-CoA + reduced [electron-transfer flavoprotein] [RHEA:14477]
Member: 3-hydroxyacyl-CoA dehydrogenase (EC 1.1.1.35). Genes: JV46_09180 (A0A0B0H8N2)
  a (3S)-3-hydroxyacyl-CoA + NAD(+) = a 3-oxoacyl-CoA + NADH + H(+) [RHEA:22432]
